CTP biosynthesis via de novo pathway in Sphingobium cupriresistens LL01

Class: Pyrimidine metabolism. Proteins placed by automatic annotation (unreviewed entries).

Sub-pathway: UDP from UMP (UMPK route)
Step 1 of 1: UMP kinase (EC 2.7.4.22). Genes: pyrH (V473_12475, A0A0J7XVB8)
  UMP + ATP = UDP + ADP [RHEA:24400]

Sub-pathway: CTP from UDP
Step 2 of 2: CTP synthase (glutamine hydrolyzing) (EC 6.3.4.2). Genes: pyrG (V473_12275, A0A0J8ALR7)
  UTP + L-glutamine + ATP + H2O = CTP + L-glutamate + ADP + phosphate + 2 H(+) [RHEA:26426]
  L-glutamine + H2O = L-glutamate + NH4(+) [RHEA:15889]
  UTP + NH4(+) + ATP = CTP + ADP + phosphate + 2 H(+) [RHEA:16597]
